DNA replication in Trichomalopsis sarcophagae

Class: Genetic information processing. Proteins placed by automatic annotation (unreviewed entries).

Member: ribonucleoside-diphosphate reductase (EC 1.17.4.1). Genes: TSAR_010885 (A0A232EXW7), TSAR_002012 (A0A232FK78)
  a 2'-deoxyribonucleoside 5'-diphosphate + [thioredoxin]-disulfide + H2O = a ribonucleoside 5'-diphosphate + [thioredoxin]-dithiol [RHEA:23252]
